L-histidine degradation into L-glutamate in Pongo abelii

Class: Amino-acid degradation. Proteins placed by automatic annotation (unreviewed entries).

Sub-pathway: N-formimidoyl-L-glutamate from L-histidine
Step 1 of 3: histidine ammonia-lyase (EC 4.3.1.3). Genes: HAL (H2NIB5)
  L-histidine = trans-urocanate + NH4(+) [RHEA:21232]
Step 2 of 3: urocanate hydratase (EC 4.2.1.49). Genes: UROC1 (H2P9G9)
  4-imidazolone-5-propanoate = trans-urocanate + H2O [RHEA:13101]
Step 3 of 3: imidazolonepropionase (EC 3.5.2.7). Genes: AMDHD1 (H2NIB4)
  4-imidazolone-5-propanoate + H2O = N-formimidoyl-L-glutamate [RHEA:23660]

Not placed at a step:
Other members. Genes: ENSPPYG00000011528.2 (H2P3H4)
